Organism: Pedobacter yulinensis. Proteins placed by automatic annotation (unreviewed entries).

Member: cysteine desulfurase (EC 2.8.1.7). Genes: iscS (C7T94_15145, A0A2T3HI72)
  (sulfur carrier)-H + L-cysteine = (sulfur carrier)-SH + L-alanine [RHEA:43892]

Pathway: iron-sulfur cluster biosynthesis (cofactor biosynthesis) in Pedobacter yulinensis.
